One subsystem of EMBL GEMs Pseudoalteromonas prydzensis DSM 14232, a genome-scale metabolic model of Pseudoalteromonas prydzensis DSM 14232: 12 reactions and 11 genes.
The model file names no subsystems; reactions are grouped by the subsystem or pathway that their identifiers have in BiGG, VMH, KEGG or MetaCyc, so a group may be only a fragment of its pathway.

- D-Glucose 6-phosphate + NADP+ <-> 6-phospho-D-glucono-1,5-lactone + H+ + NADPH in the cytosol. Glucose 6-phosphate dehydrogenase (EC 1.1.1.49), encoded by WP_064667465.1.
- 6-phospho-D-glucono-1,5-lactone + H2O -> 6-Phospho-D-gluconate + H+ in the cytosol. 6-phosphogluconolactonase (EC 3.1.1.31), encoded by WP_064667464.1.
- 6-Phospho-D-gluconate -> 2-Dehydro-3-deoxy-D-gluconate 6-phosphate + H2O in the cytosol. 6-phosphogluconate dehydratase (EC 4.2.1.12), encoded by WP_064667147.1.
- 2-Dehydro-3-deoxy-D-gluconate 6-phosphate -> Glyceraldehyde 3-phosphate + Pyruvate in the cytosol. 2-dehydro-3-deoxy-phosphogluconate aldolase (EC 4.1.2.55), encoded by WP_064667122.1.
- Glyceraldehyde 3-phosphate + Sedoheptulose 7-phosphate <-> D-Erythrose 4-phosphate + D-Fructose 6-phosphate in the cytosol. Transaldolase (EC 2.2.1.2), encoded by WP_064665187.1 or WP_064666355.1.
- D-Erythrose 4-phosphate + D-Xylulose 5-phosphate <-> D-Fructose 6-phosphate + Glyceraldehyde 3-phosphate in the cytosol. Transketolase (EC 2.2.1.1), encoded by WP_064665188.1 or WP_064667938.1.
- Alpha-D-Ribose 5-phosphate + D-Xylulose 5-phosphate <-> Glyceraldehyde 3-phosphate + Sedoheptulose 7-phosphate in the cytosol. Transketolase (EC 2.2.1.1), encoded by WP_064665188.1 or WP_064667938.1.
- 6-Phospho-D-gluconate + NADP+ -> CO2 + NADPH + D-Ribulose 5-phosphate in the cytosol. Phosphogluconate dehydrogenase (EC 1.1.1.44), encoded by WP_064666309.1.
- D-Ribulose 5-phosphate <-> D-Xylulose 5-phosphate in the cytosol. Ribulose 5-phosphate 3-epimerase (EC 5.1.3.1), encoded by WP_064667390.1.
- Alpha-D-Ribose 5-phosphate <-> D-Ribulose 5-phosphate in the cytosol. Ribose-5-phosphate isomerase (EC 5.3.1.6), encoded by WP_064665591.1.
- D-Glucose 6-phosphate <-> Beta D glucose 6 phosphate in the cytosol. Glucose 6 phosphate isomerase (EC 5.3.1.9), no gene assigned.
- NADP+ + Beta D glucose 6 phosphate -> 6-phospho-D-glucono-1,5-lactone + H+ + NADPH in the cytosol. Beta-D-Glucose-6-phosphate NADP+ 1-oxoreductase (EC 1.1.1.49), encoded by WP_064667465.1.

Subsystem: Pentose phosphate pathway